One subsystem of EMBL GEMs Mycobacterium kansasii ATCC 12478, a genome-scale metabolic model of Mycobacterium kansasii ATCC 12478: 6 reactions and 6 genes.
The model file names no subsystems; reactions are grouped by the subsystem or pathway that their identifiers have in BiGG, VMH, KEGG or MetaCyc, so a group may be only a fragment of its pathway.

reaction | equation | compartment | EC | gene rule | PMID
4 hydroxybenzoate NADPHoxygen oxidoreductase  3 hydroxylating | 4-Hydroxybenzoate + H+ + NADPH + O2 -> H2O + NADP+ + 3,4-Dihydroxybenzoate | cytosol | 1.14.13.33 | MKAN_RS01090 [WP_036395851_1] | -
Protocatechuate 3 4 dioxygenase | O2 + 3,4-Dihydroxybenzoate -> 2 H+ + Cis,cis-Butadiene-1,2,4-tricarboxylate | cytosol | 1.13.11.3 | pcaG [WP_023372218_1] and pcaH [WP_023372789_1] | -
MUCCY kt | H+ + Cis,cis-Butadiene-1,2,4-tricarboxylate -> 4-Carboxymuconolactone | cytosol | 5.5.1.2 | MKAN_RS10075 [WP_023367911_1] | -
4CMLCL kt | H+ + 4-Carboxymuconolactone -> CO2 + 5-Oxo-4,5-dihydrofuran-2-acetate | cytosol | 4.1.1.44 | pcaDC [WP_023364357_1] | -
3-oxoadipate enol-lactone hydrolase | H2O + 5-Oxo-4,5-dihydrofuran-2-acetate -> H+ + 3-Oxoadipate | cytosol | 3.1.1.24 | MKAN_RS18530 [WP_023370828_1] or pcaDC [WP_023372217_1] | -
3-oxoadipate CoA-transferase | Succinyl-CoA + 3-Oxoadipate -> 3-Oxoadipyl-CoA + Succinate | cytosol | 2.8.3.6 | - | -

Genes: pcaDC, MKAN_RS01090, MKAN_RS10075, MKAN_RS18530, pcaG, pcaH

Subsystem: Aromatic Compounds Degradation, B Ketoadipate pathway